Biosynthesis of unsaturated fatty acids - Dreissena polymorpha (zebra mussel)
KEGG pathway dpol01040
Organism: Dreissena polymorpha (zebra mussel) (Eukaryotes > Animals > other Protostomes > Mollusks)
Derived from the reference map by orthology, which does not show that the pathway is active here.
Class: Metabolism > Lipid metabolism

beta-Oxidation, peroxisome, VLCFA (module M00861, complete in this genome):
Step 1: (6Z,9Z,12Z,15Z,18Z,21Z)-Tetracosahexaenoyl-CoA => (2E,6Z,9Z,12Z,15Z,18Z,21Z)-Tetracosaheptaenoyl-CoA. (6Z,9Z,12Z,15Z,18Z,21Z)-Tetracosahexaenoyl-CoA + Oxygen <=> (2E,6Z,9Z,12Z,15Z,18Z,21Z)-Tetracosaheptaenoyl-CoA + Hydrogen peroxide (R07934, EC 1.3.3.6). Catalysed by acyl-CoA oxidase: 127882046, 127848339, 127855383.
Step 2: (2E,6Z,9Z,12Z,15Z,18Z,21Z)-Tetracosaheptaenoyl-CoA => (3R,6Z,9Z,12Z,15Z,18Z,21Z)-3-Hydroxytetracosahexaenoyl-CoA. (3R,6Z,9Z,12Z,15Z,18Z,21Z)-3-Hydroxytetracosahexaenoyl-CoA <=> (2E,6Z,9Z,12Z,15Z,18Z,21Z)-Tetracosaheptaenoyl-CoA + H2O (R07935, EC 4.2.1.119). Catalysed by (3R)-3-hydroxyacyl-CoA dehydrogenase / 3a,7a,12a-trihydroxy-5b-cholest-24-enoyl-CoA hydratase / enoyl-CoA hydratase 2: 127875952.
Step 3: (3R,6Z,9Z,12Z,15Z,18Z,21Z)-3-Hydroxytetracosahexaenoyl-CoA => (6Z,9Z,12Z,15Z,18Z,21Z)-3-Oxotetracosahexaenoyl-CoA. (3R,6Z,9Z,12Z,15Z,18Z,21Z)-3-Hydroxytetracosahexaenoyl-CoA + NAD+ <=> (6Z,9Z,12Z,15Z,18Z,21Z)-3-Oxotetracosahexaenoyl-CoA + NADH + H+ (R07936, EC 1.1.1.-). Catalysed by (3R)-3-hydroxyacyl-CoA dehydrogenase / 3a,7a,12a-trihydroxy-5b-cholest-24-enoyl-CoA hydratase / enoyl-CoA hydratase 2: 127875952.
Step 4: (6Z,9Z,12Z,15Z,18Z,21Z)-3-Oxotetracosahexaenoyl-CoA => (4Z,7Z,10Z,13Z,16Z,19Z)-Docosahexaenoyl-CoA. (4Z,7Z,10Z,13Z,16Z,19Z)-Docosahexaenoyl-CoA + Acetyl-CoA <=> CoA + (6Z,9Z,12Z,15Z,18Z,21Z)-3-Oxotetracosahexaenoyl-CoA (R07937, EC 2.3.1.16, 2.3.1.176). Catalysed by acetyl-CoA acyltransferase 1: 127855352, 127856119; sterol carrier protein 2: 127877757, 127861931.
Step 5: New starting compound: (6Z,9Z,12Z,15Z,18Z)-Tetracosapentaenoyl-CoA => (2E,6Z,9Z,12Z,15Z,18Z)-Tetracosahexaenoyl-CoA. (6Z,9Z,12Z,15Z,18Z)-Tetracosapentaenoyl-CoA + Oxygen <=> (2E,6Z,9Z,12Z,15Z,18Z)-Tetracosahexaenoyl-CoA + Hydrogen peroxide (R07950, EC 1.3.3.6). Catalysed by acyl-CoA oxidase: 127882046, 127848339, 127855383.
Step 6: (2E,6Z,9Z,12Z,15Z,18Z)-Tetracosahexaenoyl-CoA => (3R,6Z,9Z,12Z,15Z,18Z)-3-Hydroxytetracosapentaenoyl-CoA. (3R,6Z,9Z,12Z,15Z,18Z)-3-Hydroxytetracosapentaenoyl-CoA <=> (2E,6Z,9Z,12Z,15Z,18Z)-Tetracosahexaenoyl-CoA + H2O (R07951, EC 4.2.1.119). Catalysed by (3R)-3-hydroxyacyl-CoA dehydrogenase / 3a,7a,12a-trihydroxy-5b-cholest-24-enoyl-CoA hydratase / enoyl-CoA hydratase 2: 127875952.
Step 7: (3R,6Z,9Z,12Z,15Z,18Z)-3-Hydroxytetracosapentaenoyl-CoA => (6Z,9Z,12Z,15Z,18Z)-3-Oxotetracosapentaenoyl-CoA. (3R,6Z,9Z,12Z,15Z,18Z)-3-Hydroxytetracosapentaenoyl-CoA + NAD+ <=> (6Z,9Z,12Z,15Z,18Z)-3-Oxotetracosapentaenoyl-CoA + NADH + H+ (R07952, EC 1.1.1.-). Catalysed by (3R)-3-hydroxyacyl-CoA dehydrogenase / 3a,7a,12a-trihydroxy-5b-cholest-24-enoyl-CoA hydratase / enoyl-CoA hydratase 2: 127875952.
Step 8: (6Z,9Z,12Z,15Z,18Z)-3-Oxotetracosapentaenoyl-CoA => (4Z,7Z,10Z,13Z,16Z)-Docosapentaenoyl-CoA. (4Z,7Z,10Z,13Z,16Z)-Docosapentaenoyl-CoA + Acetyl-CoA <=> CoA + (6Z,9Z,12Z,15Z,18Z)-3-Oxotetracosapentaenoyl-CoA (R07953, EC 2.3.1.16, 2.3.1.176). Catalysed by acetyl-CoA acyltransferase 1: 127855352, 127856119; sterol carrier protein 2: 127877757, 127861931.

Further reactions:
- Palmitoyl-CoA => 3-Oxostearoyl-CoA + CO2 + CoA. Malonyl-CoA + Palmitoyl-CoA <=> 3-Oxostearoyl-CoA + CoA + CO2 (R07758, EC 2.3.1.199). Catalysed by elongation of very long chain fatty acids protein 6: 127868767.
- 3-Oxostearoyl-CoA + NADPH + H+ => NADP+ + 3-Hydroxyoctadecanoyl-CoA. 3-Oxostearoyl-CoA + NADPH + H+ <=> 3-Hydroxyoctadecanoyl-CoA + NADP+ (R07759, EC 1.1.1.330). Catalysed by 17beta-estradiol 17-dehydrogenase / very-long-chain 3-oxoacyl-CoA reductase: 127871957.
- 3-Hydroxyoctadecanoyl-CoA => (2E)-Octadecenoyl-CoA. 3-Hydroxyoctadecanoyl-CoA <=> (2E)-Octadecenoyl-CoA + H2O (R07760, EC 4.2.1.134). Catalysed by very-long-chain (3R)-3-hydroxyacyl-CoA dehydratase: 127856849, 127876255.
- NADPH + H+ + (2E)-Octadecenoyl-CoA => Stearoyl-CoA. (2E)-Octadecenoyl-CoA + NADPH + H+ <=> Stearoyl-CoA + NADP+ (R07761, EC 1.3.1.93). Catalysed by very-long-chain enoyl-CoA reductase: 127845092.
- Stearoyl-CoA => Oleoyl-CoA. Stearoyl-CoA + 2 Ferrocytochrome b5 + Oxygen + 2 H+ <=> Oleoyl-CoA + 2 Ferricytochrome b5 + 2 H2O (R02222, EC 1.14.19.1). Catalysed by stearoyl-CoA desaturase (Delta-9 desaturase): 127866486.
- Linoleoyl-CoA => gamma-Linolenoyl-CoA. Linoleoyl-CoA + 2 Ferrocytochrome b5 + Oxygen + 2 H+ <=> gamma-Linolenoyl-CoA + 2 Ferricytochrome b5 + 2 H2O (R03814, EC 1.14.19.3). Catalysed by acyl-CoA 6-desaturase (Delta-6 desaturase): 127845194, 127865988, 127846985, 127849143.
- (9Z,12Z,15Z)-Octadecatrienoyl-CoA => (6Z,9Z,12Z,15Z)-Octadecatetraenoyl-CoA. (9Z,12Z,15Z)-Octadecatrienoyl-CoA + 2 Ferrocytochrome b5 + Oxygen + 2 H+ <=> (6Z,9Z,12Z,15Z)-Octadecatetraenoyl-CoA + 2 Ferricytochrome b5 + 2 H2O (R07933, EC 1.14.19.3). Catalysed by acyl-CoA 6-desaturase (Delta-6 desaturase): 127845194, 127865988, 127846985, 127849143.
- Oleoyl-CoA => (6Z,9Z)-Octadecadienoyl-CoA. Oleoyl-CoA + 2 Ferrocytochrome b5 + Oxygen + 2 H+ <=> (6Z,9Z)-Octadecadienoyl-CoA + 2 Ferricytochrome b5 + 2 H2O (R12167, EC 1.14.19.3). Catalysed by acyl-CoA 6-desaturase (Delta-6 desaturase): 127845194, 127865988, 127846985, 127849143.
- (9Z,12Z,15Z,18Z,21Z)-Tetracosapentaenoyl-CoA => (6Z,9Z,12Z,15Z,18Z,21Z)-Tetracosahexaenoyl-CoA. (9Z,12Z,15Z,18Z,21Z)-Tetracosapentaenoyl-CoA + 2 Ferrocytochrome b5 + Oxygen + 2 H+ <=> (6Z,9Z,12Z,15Z,18Z,21Z)-Tetracosahexaenoyl-CoA + 2 Ferricytochrome b5 + 2 H2O (R11110, EC 1.14.19.3). Catalysed by acyl-CoA 6-desaturase (Delta-6 desaturase): 127845194, 127865988, 127846985, 127849143.
- (9Z,12Z,15Z,18Z)-Tetracosatetraenoyl-CoA => (6Z,9Z,12Z,15Z,18Z)-Tetracosapentaenoyl-CoA. (9Z,12Z,15Z,18Z)-Tetracosatetraenoyl-CoA + 2 Ferrocytochrome b5 + Oxygen + 2 H+ <=> (6Z,9Z,12Z,15Z,18Z)-Tetracosapentaenoyl-CoA + 2 Ferricytochrome b5 + 2 H2O (R11111, EC 1.14.19.3). Catalysed by acyl-CoA 6-desaturase (Delta-6 desaturase): 127845194, 127865988, 127846985, 127849143.
- Icosenoyl-CoA => (8Z,11Z)-Icosadienoyl-CoA. Icosenoyl-CoA + 2 Ferrocytochrome b5 + Oxygen + 2 H+ <=> (8Z,11Z)-Icosadienoyl-CoA + 2 Ferricytochrome b5 + 2 H2O (R12168, EC 1.14.19.3). Catalysed by acyl-CoA 6-desaturase (Delta-6 desaturase): 127845194, 127865988, 127846985, 127849143.
- (11Z,14Z,17Z)-Icosatrienoyl-CoA => (8Z,11Z,14Z,17Z)-Icosatetraenoyl-CoA. (11Z,14Z,17Z)-Icosatrienoyl-CoA + 2 Ferrocytochrome b5 + Oxygen + 2 H+ <=> (8Z,11Z,14Z,17Z)-Icosatetraenoyl-CoA + 2 Ferricytochrome b5 + 2 H2O (R12170, EC 1.14.19.3). Catalysed by acyl-CoA 6-desaturase (Delta-6 desaturase): 127845194, 127865988, 127846985, 127849143.
- (11Z,14Z)-Icosadienoyl-CoA => 8,11,14-Eicosatrienoyl-CoA. (11Z,14Z)-Icosadienoyl-CoA + 2 Ferrocytochrome b5 + Oxygen + 2 H+ <=> 8,11,14-Eicosatrienoyl-CoA + 2 Ferricytochrome b5 + 2 H2O (R12171, EC 1.14.19.3). Catalysed by acyl-CoA 6-desaturase (Delta-6 desaturase): 127845194, 127865988, 127846985, 127849143.
- Palmitoyl-CoA => Sapienoyl-CoA. Palmitoyl-CoA + 2 Ferrocytochrome b5 + Oxygen + 2 H+ <=> Sapienoyl-CoA + 2 Ferricytochrome b5 + 2 H2O (R12172, EC 1.14.19.3). Catalysed by acyl-CoA 6-desaturase (Delta-6 desaturase): 127845194, 127865988, 127846985, 127849143.
- Palmitoyl-CoA => Palmitoleoyl-CoA. Palmitoyl-CoA + 2 Ferrocytochrome b5 + Oxygen + 2 H+ <=> Palmitoleoyl-CoA + 2 Ferricytochrome b5 + 2 H2O (R12173, EC 1.14.19.1). Catalysed by stearoyl-CoA desaturase (Delta-9 desaturase): 127866486.

Other genes on the map:
- 127875110: elongation of very long chain fatty acids protein 7-like [K10247; EC 2.3.1.199]
- 127862921: elongation of very long chain fatty acids protein 5-like isoform X1 [K10249; EC 2.3.1.199]
- 127867541: elongation of very long chain fatty acids protein 4-like [K10249; EC 2.3.1.199]
- 127867554: elongation of very long chain fatty acids protein 4-like isoform X1 [K10249; EC 2.3.1.199]
- 127831788: elongation of very long chain fatty acids protein 4-like isoform X1 [K10249; EC 2.3.1.199]
- 127868768: elongation of very long chain fatty acids protein 5-like [K10244; EC 2.3.1.199]
- 127877887: elongation of very long chain fatty acids protein 7-like [K10250; EC 2.3.1.199]
- 127878048: elongation of very long chain fatty acids protein 7-like [K10250; EC 2.3.1.199]
- 127870784: acyl-coenzyme A amino acid N-acyltransferase 1-like isoform X1 [K00659; EC 2.3.1.65, 3.1.2.27, 3.1.2.2]
- 127853306: bile acid-CoA:amino acid N-acyltransferase-like isoform X1 [K00659; EC 2.3.1.65, 3.1.2.27, 3.1.2.2]
- 127853745: bile acid-CoA:amino acid N-acyltransferase-like [K00659; EC 2.3.1.65, 3.1.2.27, 3.1.2.2]
- 127873764: peroxisomal succinyl-coenzyme A thioesterase-like isoform X1 [K00659; EC 2.3.1.65, 3.1.2.27, 3.1.2.2]

Compounds on the reference map, across all species:
Palmitoyl-CoA; Arachidonate; Hexadecanoic acid; Stearoyl-CoA; Oleoyl-CoA; (9Z)-Octadecenoic acid; Oleoyl-[acyl-carrier protein]; Octadecanoic acid; Linoleate; Eicosanoyl-CoA; Linoleoyl-CoA; Arachidonyl-CoA; gamma-Linolenoyl-CoA; Dihomo-gamma-linolenate; 8,11,14-Eicosatrienoyl-CoA; Octadecanoyl-[acyl-carrier protein]; Hexadecanoyl-[acp]; Icosanoic acid; (6Z,9Z,12Z)-Octadecatrienoic acid; (9Z,12Z,15Z)-Octadecatrienoic acid; (5Z,8Z,11Z,14Z,17Z)-Icosapentaenoic acid; (4Z,7Z,10Z,13Z,16Z,19Z)-Docosahexaenoic acid; Docosanoic acid; Erucic acid; Tetracosanoic acid; (15Z)-Tetracosenoic acid; Linoleoyl-[acyl-carrier protein]; alpha-Linolenoyl-ACP; (9Z,12Z,15Z)-Octadecatrienoyl-CoA; (6Z,9Z,12Z,15Z)-Octadecatetraenoyl-CoA; (8Z,11Z,14Z,17Z)-Icosatetraenoyl-CoA; (5Z,8Z,11Z,14Z,17Z)-Icosapentaenoyl-CoA; (7Z,10Z,13Z,16Z,19Z)-Docosapentaenoyl-CoA; (9Z,12Z,15Z,18Z,21Z)-Tetracosapentaenoyl-CoA; (6Z,9Z,12Z,15Z,18Z,21Z)-Tetracosahexaenoyl-CoA; (4Z,7Z,10Z,13Z,16Z,19Z)-Docosahexaenoyl-CoA; (7Z,10Z,13Z,16Z)-Docosatetraenoyl-CoA; (9Z,12Z,15Z,18Z)-Tetracosatetraenoyl-CoA; (6Z,9Z,12Z,15Z,18Z)-Tetracosapentaenoyl-CoA; (4Z,7Z,10Z,13Z,16Z)-Docosapentaenoyl-CoA; (11Z,14Z,17Z)-Icosatrienoyl-CoA; (11Z,14Z)-Icosadienoyl-CoA; (7Z,10Z,13Z,16Z,19Z)-Docosapentaenoic acid; Icosatrienoic acid; Icosadienoic acid; Icosenoic acid; Adrenic acid; Docosanoyl-CoA; Tetracosanoyl-CoA; Icosenoyl-CoA; Docosenoyl-CoA; Tetracosenoyl-CoA; (13Z,16Z)-Docosadienoic acid; (13Z,16Z)-Docosadienoyl-CoA; Ximenoyl-CoA; Palmitoleoyl-CoA; Cerotoyl-CoA; Montanoyl-CoA; (6Z,9Z)-Octadecadienoyl-CoA; (8Z,11Z)-Icosadienoyl-CoA; (5Z,8Z,11Z)-Icosatrienoyl-CoA; (7Z,10Z,13Z)-Docosatrienoyl-CoA; Sapienoyl-CoA; cis-Vaccenoyl-CoA; Paullinoyl-CoA; (11Z,14Z,17Z,20Z,23Z)-Hexacosapentaenoyl-CoA; (13Z,16Z,19Z,22Z,25Z)-Octacosapentaenoyl-CoA; (8Z,11Z,14Z,17Z,20Z,23Z)-Hexacosahexaenoyl-CoA; (10Z,13Z,16Z,19Z,22Z,25Z)-Octacosahexaenoyl-CoA; (11Z,14Z,17Z,20Z)-Hexacosatetraenoyl-CoA; (13Z,16Z,19Z,22Z)-Octacosatetraenoyl-CoA; (8Z,11Z,14Z,17Z,20Z)-Hexacosapentaenoyl-CoA; (10Z,13Z,16Z,19Z,22Z)-Octacosapentaenoyl-CoA; (6Z,9Z)-Hexadecadienoyl-CoA

Modules complete in this genome:
- Fatty acid elongation in endoplasmic reticulum (M00415)
- beta-Oxidation, peroxisome, VLCFA (M00861)
